Organism: Enterococcus saigonensis. Proteins placed by automatic annotation (unreviewed entries).

Member: beta-ketoacyl-[acyl-carrier-protein] synthase III (EC 2.3.1.180). Genes: fabH (EsVE80_11030, A0A679IB88)
  malonyl-[ACP] + acetyl-CoA + H(+) = 3-oxobutanoyl-[ACP] + CO2 + CoA [RHEA:12080]
Member: 3-oxoacyl-[acyl-carrier-protein] reductase (EC 1.1.1.100). Genes: fabG (EsVE80_11060, A0A679IBD2)
  a (3R)-hydroxyacyl-[ACP] + NADP(+) = a 3-oxoacyl-[ACP] + NADPH + H(+) [RHEA:17397]
Member: beta-ketoacyl-[acyl-carrier-protein] synthase I (EC 2.3.1.41); beta-ketoacyl-[acyl-carrier-protein] synthase II (EC 2.3.1.179). Genes: fabF (EsVE80_11070, A0A679IP28)
  a fatty acyl-[ACP] + malonyl-[ACP] + H(+) = a 3-oxoacyl-[ACP] + holo-[ACP] + CO2 [RHEA:22836]
  (9Z)-hexadecenoyl-[ACP] + malonyl-[ACP] + H(+) = 3-oxo-(11Z)-octadecenoyl-[ACP] + holo-[ACP] + CO2 [RHEA:55040]
Other members. Genes: accB (EsVE80_11080, A0A679IJD1), acpP2 (EsVE80_11040, A0A679ILK6), acpP (EsVE80_22700, A0A679IT53)

Pathway: fatty acid biosynthesis (lipid metabolism) in Enterococcus saigonensis.
